superpathway of pyrimidine ribonucleotides de novo biosynthesis

Organism: Capsicum annuum
Source: CannuumCyc enzyme list, placed on PMN pathways by enzyme name (computationally predicted pathway/genome database)

Steps:
[UMP biosynthesis I]
1. 2 ATP + L-glutamine + hydrogen carbonate + H2O => L-glutamate + carbamoyl phosphate + 2 ADP + phosphate + 2 H+ (EC 6.3.5.5; CARBPSYN-RXN)
   enzyme: carbamoyl phosphate synthetase, encoded by CA00g00200, CA06g23630, CA06g23640, CA09g16540, CA03g29690, CA09g14820
2. L-aspartate + carbamoyl phosphate => H+ + N-carbamoyl-L-aspartate + phosphate (EC 2.1.3.2; ASPCARBTRANS-RXN)
   enzyme: aspartate carbamoyltransferase, encoded by CA12g04680, CA00g00200, CA01g02110, CA03g21620, CA08g10670
3. H+ + N-carbamoyl-L-aspartate => (S)-dihydroorotate + H2O (EC 3.5.2.3; DIHYDROOROT-RXN)
   enzyme: dihydroorotase, encoded by CA00g00200
4. an electron-transfer quinone + (S)-dihydroorotate [in] => an electron-transfer quinol + orotate [in] (EC 1.3.5.2; DIHYDROOROTATE-DEHYDROGENASE-RXN; location: inner membrane (sensu Gram-negative Bacteria))
   enzyme: dihydroorotate dehydrogenase, encoded by CA08g00600
5. 5-phospho-α-D-ribose 1-diphosphate + orotate => orotidine 5'-phosphate + diphosphate (EC 2.4.2.10; OROPRIBTRANS-RXN)
   enzyme: orotate phosphoribosyltransferase, encoded by CA11g16360, CA06g22980
6. orotidine 5'-phosphate + H+ => UMP + CO2 (EC 4.1.1.23; OROTPDECARB-RXN)
   enzyme: orotidine-5'-phosphate decarboxylase, encoded by CA11g16360, CA06g22980
[UTP and CTP de novo biosynthesis]
7. ATP + UMP => ADP + UDP (EC 2.7.4.22, 2.7.4.14; RXN-12002)
   enzyme: UMP kinase, encoded by CA01g27110, CA01g06710, CA03g15940, CA09g01630
8. ATP + UDP => ADP + UTP (EC 2.7.4.6; UDPKIN-RXN)
   no enzyme is linked to this step in the database
9. ATP + UTP + L-glutamine + H2O => 2 H+ + ADP + phosphate + CTP + L-glutamate (EC 6.3.4.2; CTPSYN-RXN)
   enzyme: CTP synthetase, encoded by CA01g24440, CA02g19740

Genes (19): CA00g00200, CA06g23630, CA06g23640, CA09g16540, CA03g29690, CA09g14820, CA12g04680, CA01g02110, CA03g21620, CA08g10670, CA08g00600, CA11g16360, CA06g22980, CA01g27110, CA01g06710, CA03g15940, CA09g01630, CA01g24440, CA02g19740

Identifier: PWY0-162
Synonyms: pyrimidine biosynthesis
Pathway class: Pyrimidine Ribonucleotide De Novo Biosynthesis
Part of: superpathway of pyrimidine deoxyribonucleotides de novo biosynthesis
Sub-pathways: UTP and CTP de novo biosynthesis; UMP biosynthesis I
Linked pathways: L-glutamine -> L-glutamine biosynthesis I; L-aspartate -> L-aspartate biosynthesis; CTP -> UTP and CTP dephosphorylation I -> pyrimidine deoxyribonucleotides de novo biosynthesis I
Evidence in the reference record: computational

Summary (from the reference record of this pathway):
General Background Pyrimidine and purine nucleoside triphosphates are the activated precursors of DNA and RNA. The pyrimidine deoxyribonucleoside triphosphates dCTP and dTTP are incorporated into DNA while the ribonucleoside triphosphates CTP and UTP are incorporated into RNA. In addition, their diphosphates form activated derivatives of other molecules, such as UDP-α-D-glucose, CMP-3-deoxy-β-D-manno-octulosonate and dTDP-α-D-fucopyranose, for use in biosynthesis of polysaccharides, glycoproteins and phospholipids [PMID 9576794, 12369616, 16024685, 16669783]. In addition to de novo biosynthesis, salvage pathways reutilize exogenous free bases and nucleosides and some of the resulting pyrimidine nucleotides can enter the de novo biosynthesis pathways (see pyrimidine ribonucleosides salvage I, pyrimidine nucleobases salvage I and pyrimidine deoxyribonucleosides salvage). The de novo biosynthetic pathways consume relatively large amounts of high energy phosphate and reducing power, and thus organisms prefer to use salvage pathways when possible. However, the de novo biosynthetic pathways are necessary when exogenous precursors are limiting. In order to conserve resources, the de novo pathways are regulated both by allosteric enzymes and at the gene expression level. These essential, evolutionarily conserved biosynthetic and salvage pathways are found in both prokaryotes and eukaryotes. The pyrimidine nucleotide de novo biosynthetic pathway derives in part from the central metabolic precursors oxaloacetate and D-ribose 5-phosphate. L-aspartate, a precursor of pyrimidine ribonucleotides, is derived from oxaloacetate, which is generated in the TCA cycle. About This Pathway The de novo biosynthesis of UMP appears to be one of the most ancient biochemical pathways as it is evolutionary conserved in all species. The pathway converts hydrogencarbonate, L-glutamine, L-aspartate and 5-phospho-α-D-ribose 1-diphosphate (PRPP) to UMP (UMP), a pyrimidine nucleotide that can be subsequently converted to all other pyrimidine nucleotides. The enzyme UMP kinase catalyzes the phosphorylation of UMP to form UDP. The eukaryotic enzyme also catalyzes the phosphorylation of CMP to CDP, and was thus named UMP/CMP kinase [PMID 15604701]. The penultimate enzyme in this pathway, nucleoside diphosphate kinase (NDK), catalyzes a reaction in which the terminal phosphate of a nucleoside triphosphate is transferred to a nucleoside diphosphate - in this case, the transfer of a phosphate from the purine ATP to the pyrimidine UDP, forming UTP. The enzyme has a broad substrate specificity, and is involved in the biosynthesis of several nucleoside-triphosphates, including formation of CTP from CDP. Interconversion between thymidine and cytidine nucleotides is possible only at the level of nucleoside triphosphates, by the glutamine (or ammonia)-dependent enzyme CTP synthase.
